Lipoprotein biosynthesis (signal peptide cleavage) in Corynebacterium anserum

Class: Protein modification. Proteins placed by automatic annotation (unreviewed entries).

Other members. Genes: lspA (GP473_03520, A0A7G7YMZ9)
